# Pavir.4KG313000 targets (part 2 of 16)

Organism: Panicum virgatum
Source: PlantRegMap

Genes with the motif in their promoter, continued:
Pavir.5KG241900, Pavir.5KG009500, Pavir.J313400, Pavir.6NG241500, Pavir.5NG526400, Pavir.7NG216400, Pavir.J256200, Pavir.7NG376900, Pavir.8NG154200, Pavir.1NG128500, Pavir.4NG000200, Pavir.6KG401900, Pavir.1NG114200, Pavir.6NG242800, Pavir.6KG409400, Pavir.5KG098900, Pavir.1KG142700, Pavir.5NG146700, Pavir.7KG116600, Pavir.5KG590100, Pavir.3NG073600, Pavir.9NG001600, Pavir.J521100, Pavir.9KG029600, Pavir.3KG119100,
Pavir.9NG733100, Pavir.5KG002100, Pavir.2NG500000, Pavir.9KG573100, Pavir.2NG152500, Pavir.4NG264000, Pavir.6NG284300, Pavir.5NG360100, Pavir.9KG364600, Pavir.5NG553100, Pavir.4NG330600, Pavir.1KG468700, Pavir.1NG222200, Pavir.7NG407200, Pavir.9NG017700, Pavir.6NG013800, Pavir.9NG637500, Pavir.9NG451400, Pavir.4KG301300, Pavir.5KG046000, Pavir.4NG116200, Pavir.1NG150500, Pavir.2NG644600, Pavir.6NG343000, Pavir.3NG116000,
Pavir.6KG116800, Pavir.J542400, Pavir.9KG377400, Pavir.5KG153100, Pavir.5NG180200, Pavir.J568500, Pavir.7KG363700, Pavir.9NG209400, Pavir.9NG815000, Pavir.9NG832000, Pavir.8NG154100, Pavir.2NG588800, Pavir.9KG439700, Pavir.3NG052600, Pavir.8NG341900, Pavir.9NG311500, Pavir.7NG004600, Pavir.5NG612500, Pavir.8KG287400, Pavir.1KG501200, Pavir.6KG078200, Pavir.1NG546200, Pavir.8NG291400, Pavir.7NG375800, Pavir.5NG089000,
Pavir.2NG012300, Pavir.8KG076700, Pavir.7NG235000, Pavir.6KG337800, Pavir.7NG259900, Pavir.J023100, Pavir.9KG636000, Pavir.8NG059100, Pavir.9KG552200, Pavir.2NG003800, Pavir.3KG137500, Pavir.9NG394600, Pavir.9KG298900, Pavir.4NG284000, Pavir.7KG321200, Pavir.7NG022700, Pavir.4KG203200, Pavir.4NG331600, Pavir.5KG401000, Pavir.4KG178100, Pavir.2KG499900, Pavir.9NG576200, Pavir.4KG327500, Pavir.1KG073900, Pavir.6NG104700,
Pavir.5NG117600, Pavir.8KG203000, Pavir.9KG648800, Pavir.5NG604200, Pavir.5NG208700, Pavir.9NG850900, Pavir.5KG340000, Pavir.2KG568900, Pavir.9KG099500, Pavir.9KG105600, Pavir.9KG179600, Pavir.8KG236500, Pavir.7NG135700, Pavir.8KG154400, Pavir.9NG386400, Pavir.5KG391200, Pavir.9NG384200, Pavir.7KG131200, Pavir.8KG144800, Pavir.2KG450200, Pavir.5KG131200, Pavir.5NG126600, Pavir.7KG092100, Pavir.6KG166300, Pavir.6NG307600,
Pavir.5NG423700, Pavir.3KG097400, Pavir.1KG264600, Pavir.3KG528000, Pavir.1KG038200, Pavir.7NG167200, Pavir.4KG346800, Pavir.2NG527400, Pavir.9NG181900, Pavir.9NG397000, Pavir.2NG576100, Pavir.9KG557100, Pavir.5KG373100, Pavir.3KG236500, Pavir.5NG583900, Pavir.2KG560200, Pavir.9NG001500, Pavir.7KG138000, Pavir.1NG368400, Pavir.9NG836700, Pavir.9KG556300, Pavir.4KG374300, Pavir.5KG212400, Pavir.9NG109000, Pavir.8NG328400,
Pavir.8KG072500, Pavir.5NG287200, Pavir.1KG443200, Pavir.9NG595700, Pavir.2NG034400, Pavir.2KG384300, Pavir.5KG266600, Pavir.2NG449100, Pavir.1KG093600, Pavir.7NG378600, Pavir.J118700, Pavir.8KG146900, Pavir.5KG064600, Pavir.9KG237900, Pavir.9NG804900, Pavir.2KG226500, Pavir.6NG365300, Pavir.8NG150800, Pavir.5KG310700, Pavir.8NG295500, Pavir.6NG213900, Pavir.7KG331900, Pavir.5KG139100, Pavir.6NG345600, Pavir.1NG178600,
Pavir.9KG410400, Pavir.7NG345200, Pavir.5NG520300, Pavir.8NG091400, Pavir.2KG232300, Pavir.7KG223400, Pavir.7KG020500, Pavir.8KG344800, Pavir.5NG126700, Pavir.2NG545000, Pavir.5KG462900, Pavir.2NG604700, Pavir.8KG071500, Pavir.2KG257300, Pavir.3KG521500, Pavir.6NG003300, Pavir.J072300, Pavir.9KG536800, Pavir.6NG035100, Pavir.8KG235500, Pavir.6NG094900, Pavir.6KG012900, Pavir.8KG308200, Pavir.4KG295500, Pavir.4NG008700,
Pavir.9KG576500, Pavir.5KG463000, Pavir.8NG182300, Pavir.7KG391800, Pavir.5NG096800, Pavir.9KG389000, Pavir.1KG537200, Pavir.8NG102700, Pavir.3NG249400, Pavir.1NG448000, Pavir.6NG347900, Pavir.2KG347100, Pavir.9KG122300, Pavir.3NG261400, Pavir.7KG039700, Pavir.2KG051100, Pavir.9KG491100, Pavir.1NG466700, Pavir.5NG572100, Pavir.5NG615300, Pavir.7NG029200, Pavir.8NG005300, Pavir.9NG752000, Pavir.8NG271200, Pavir.J056600,
Pavir.5KG064900, Pavir.6NG007400, Pavir.1NG112900, Pavir.2KG487200, Pavir.5NG628000, Pavir.8NG136400, Pavir.4NG299200, Pavir.2KG074100, Pavir.9NG208900, Pavir.9KG138400, Pavir.9NG322200, Pavir.8NG166500, Pavir.5NG179900, Pavir.8NG096700, Pavir.J604700, Pavir.3NG310600, Pavir.1KG310500, Pavir.9NG679100, Pavir.8NG132300, Pavir.8NG096000, Pavir.3NG270300, Pavir.5NG515700, Pavir.4NG335100, Pavir.5NG038800, Pavir.7NG421700,
Pavir.9NG135100, Pavir.9NG593200, Pavir.2KG488900, Pavir.1NG153300, Pavir.6NG339400, Pavir.3KG297300, Pavir.2NG069000, Pavir.3KG484900, Pavir.4NG106800, Pavir.2NG581100, Pavir.2KG463800, Pavir.1KG209900, Pavir.3NG036500, Pavir.4NG264100, Pavir.2NG294100, Pavir.7KG393700, Pavir.7KG294800, Pavir.9NG130700, Pavir.5KG250400, Pavir.J207500, Pavir.J576700, Pavir.7KG049300, Pavir.2NG332900, Pavir.2KG464000, Pavir.7KG402400,
Pavir.5KG593700, Pavir.7KG341400, Pavir.7NG374100, Pavir.5KG228900, Pavir.4KG045700, Pavir.3KG534200, Pavir.3NG065600, Pavir.J067400, Pavir.2KG333300, Pavir.3KG209200, Pavir.3NG128500, Pavir.8NG157900, Pavir.8KG194500, Pavir.4KG355800, Pavir.5KG525600, Pavir.3KG377300, Pavir.2KG546100, Pavir.5NG156600, Pavir.4KG251400, Pavir.5KG239600, Pavir.5KG340600, Pavir.5NG581900, Pavir.1NG456200, Pavir.4NG271400, Pavir.4KG386000,
Pavir.9NG750600, Pavir.9NG529900, Pavir.9NG018300, Pavir.2NG222200, Pavir.4NG210200, Pavir.2NG272200, Pavir.8KG087700, Pavir.4KG027400, Pavir.3NG115400, Pavir.9KG481500, Pavir.9NG684700, Pavir.3KG484500, Pavir.5NG203200, Pavir.1NG058400, Pavir.6KG336400, Pavir.9NG176900, Pavir.9KG222200, Pavir.1NG289400, Pavir.8NG094900, Pavir.5KG454100, Pavir.7NG202900, Pavir.3KG231400, Pavir.9KG514900, Pavir.3NG062900, Pavir.3KG120400,
Pavir.2NG221300, Pavir.5KG002300, Pavir.2NG015200, Pavir.J212900, Pavir.1NG179700, Pavir.7KG376300, Pavir.9NG238000, Pavir.9NG394300, Pavir.3KG551600, Pavir.7KG006300, Pavir.8KG183900, Pavir.3KG313800, Pavir.1NG057700, Pavir.7NG161100, Pavir.6NG209000, Pavir.5KG605200, Pavir.2NG294900, Pavir.9KG504200, Pavir.3NG150500, Pavir.5NG005300, Pavir.8KG226200, Pavir.3NG101800, Pavir.4NG322600, Pavir.4NG060000, Pavir.5NG097500,
Pavir.9KG032300, Pavir.5NG528200, Pavir.3NG235100, Pavir.9KG164800, Pavir.5NG261000, Pavir.2NG109800, Pavir.5NG464300, Pavir.8KG310800, Pavir.4KG323700, Pavir.7NG156700, Pavir.2KG472200, Pavir.2NG614800, Pavir.2KG065800, Pavir.7NG419700, Pavir.8NG229200, Pavir.2KG065100, Pavir.6KG376800, Pavir.9KG375600, Pavir.9NG805600, Pavir.5NG316700, Pavir.5KG456200, Pavir.J422600, Pavir.4NG240300, Pavir.2KG026900, Pavir.1KG397400,
Pavir.6NG295900, Pavir.9NG567200, Pavir.5KG158900, Pavir.1KG224100, Pavir.4KG407200, Pavir.2NG317500, Pavir.4KG289200, Pavir.2KG577800, Pavir.9KG083500, Pavir.J590200, Pavir.3NG312800, Pavir.4KG033400, Pavir.2KG011200, Pavir.4NG203700, Pavir.1KG404600, Pavir.5NG510300, Pavir.9NG293300, Pavir.1NG380800, Pavir.5KG620300, Pavir.5KG385300, Pavir.4NG188400, Pavir.1KG340600, Pavir.1NG062500, Pavir.2NG568600, Pavir.4KG202200,
Pavir.1KG456100, Pavir.2NG645200, Pavir.9NG579100, Pavir.5NG325500, Pavir.J076500, Pavir.3KG481300, Pavir.5KG479000, Pavir.9NG786400, Pavir.9KG103000, Pavir.3KG405900, Pavir.J077900, Pavir.7NG344200, Pavir.1NG156900, Pavir.6KG389500, Pavir.3KG190600, Pavir.5KG160600, Pavir.8NG285400, Pavir.3KG467000, Pavir.5KG161500, Pavir.5KG358200, Pavir.2NG106700, Pavir.9KG140500, Pavir.6KG021600, Pavir.1NG562800, Pavir.5KG215900,
Pavir.7KG416600, Pavir.9NG568100, Pavir.8KG146800, Pavir.1KG367900, Pavir.2NG609100, Pavir.4NG015900, Pavir.5NG170900, Pavir.9NG500600, Pavir.8NG355700, Pavir.7NG291200, Pavir.7KG416300, Pavir.J265900, Pavir.9NG701600, Pavir.2KG327200, Pavir.2NG581000, Pavir.9KG376200, Pavir.3KG222000, Pavir.7KG003200, Pavir.2NG357500, Pavir.1KG133200, Pavir.3NG023400, Pavir.2KG505100, Pavir.3KG059000, Pavir.5NG523500, Pavir.6NG321000,
Pavir.8NG352700, Pavir.3NG160700, Pavir.8NG278700, Pavir.7NG236600, Pavir.7KG316800, Pavir.5NG407500, Pavir.7KG227600, Pavir.2NG173900, Pavir.2KG563500, Pavir.J276500, Pavir.1NG450700, Pavir.2KG086700, Pavir.9NG626000, Pavir.5KG455800, Pavir.5NG280900, Pavir.3KG315900, Pavir.6KG039000, Pavir.3NG216000, Pavir.8KG316700, Pavir.4KG067400, Pavir.3KG323500, Pavir.4NG329500, Pavir.5KG416300, Pavir.8KG311600, Pavir.1KG275800,
Pavir.4NG312800, Pavir.1NG437000, Pavir.6NG307300, Pavir.7NG368400, Pavir.2NG541100, Pavir.4NG161700, Pavir.2KG147800, Pavir.7NG288500, Pavir.6KG145500, Pavir.2KG502700, Pavir.2KG283800, Pavir.4NG284800, Pavir.9NG680500, Pavir.2KG487500, Pavir.9NG393900, Pavir.1NG502100, Pavir.2KG430900, Pavir.8NG279600, Pavir.3KG232400, Pavir.8KG302900, Pavir.5NG557500, Pavir.5KG310500, Pavir.9NG438100, Pavir.9NG456300, Pavir.6KG006500,
Pavir.5KG617600, Pavir.J345200, Pavir.2NG557000, Pavir.1KG330700, Pavir.9NG054100, Pavir.7NG328700, Pavir.9NG477600, Pavir.2NG341500, Pavir.5KG636400, Pavir.1NG344900, Pavir.6KG352000, Pavir.7KG308800, Pavir.9KG656000, Pavir.8KG185000, Pavir.6KG052400, Pavir.9NG015800, Pavir.J721300, Pavir.6NG351300, Pavir.5KG305400, Pavir.6KG375600, Pavir.4KG397800, Pavir.6NG298500, Pavir.3KG486700, Pavir.2NG121000, Pavir.8NG224900,
Pavir.2NG617100, Pavir.1KG061800, Pavir.2KG524400, Pavir.5NG161800, Pavir.6NG292300, Pavir.5KG161800, Pavir.9NG405200, Pavir.9KG217500, Pavir.2NG584700, Pavir.9NG241900, Pavir.6KG407900, Pavir.4NG094100, Pavir.9KG585400, Pavir.3NG198600, Pavir.5KG714900, Pavir.9NG187500, Pavir.3KG188100, Pavir.2NG021100, Pavir.5KG776200, Pavir.5KG025400, Pavir.7KG209100, Pavir.2NG560900, Pavir.3KG239000, Pavir.2NG306300, Pavir.1KG478300,
Pavir.8KG141600, Pavir.5NG535300, Pavir.7NG444700, Pavir.9NG802000, Pavir.6KG275500, Pavir.4KG086800, Pavir.3KG451100, Pavir.6KG249000, Pavir.6KG090800, Pavir.5KG322500, Pavir.5KG047900, Pavir.7NG125600, Pavir.8NG235800, Pavir.5KG053800, Pavir.5KG518400, Pavir.1NG350900, Pavir.1KG027000, Pavir.5KG688200, Pavir.3KG468000, Pavir.9NG572200, Pavir.1KG025500, Pavir.5KG641800, Pavir.5NG292900, Pavir.3NG176800, Pavir.3KG418000,
Pavir.1NG497400, Pavir.5NG304100, Pavir.6NG102800, Pavir.9KG445700, Pavir.3KG066300, Pavir.2KG562900, Pavir.6NG363300, Pavir.8NG125800, Pavir.3NG161100, Pavir.J539500, Pavir.5KG070600, Pavir.1KG307900, Pavir.9KG505900, Pavir.5KG401200, Pavir.2KG195700, Pavir.6NG129800, Pavir.4NG170300, Pavir.3NG170200, Pavir.1KG391700, Pavir.5KG717900, Pavir.5KG682700, Pavir.5KG710200, Pavir.5KG721700, Pavir.8KG374700, Pavir.3KG167900,
Pavir.8KG323100, Pavir.1NG480600, Pavir.2NG359900, Pavir.1NG437700, Pavir.2NG317400, Pavir.2KG133900, Pavir.6KG084300, Pavir.9NG088800, Pavir.8KG305400, Pavir.5NG132900, Pavir.2NG496600, Pavir.5NG122200, Pavir.6NG290400, Pavir.5NG084300, Pavir.5KG004500, Pavir.1KG110300, Pavir.5NG070200, Pavir.1NG233400, Pavir.J280200, Pavir.3NG254600, Pavir.1KG460700, Pavir.9KG386300, Pavir.9NG148300, Pavir.3NG178300, Pavir.3KG568800,
Pavir.8KG021600, Pavir.3NG021500, Pavir.3KG067200, Pavir.J178800, Pavir.J509500, Pavir.3KG137000, Pavir.9NG076900, Pavir.2KG541900, Pavir.1KG267200, Pavir.4KG094400, Pavir.3KG107200, Pavir.9KG147100, Pavir.9KG226800, Pavir.2NG590200, Pavir.J255300, Pavir.3KG149100, Pavir.8NG099500, Pavir.2NG452200, Pavir.5KG438000, Pavir.8KG183400, Pavir.2NG534300, Pavir.8NG157300, Pavir.1KG381200, Pavir.1NG419200, Pavir.9NG639600,
Pavir.2NG063400, Pavir.6NG106600, Pavir.9NG290400, Pavir.9NG559800, Pavir.7KG186100, Pavir.2KG381500, Pavir.3KG362500, Pavir.5KG515000, Pavir.5NG092600, Pavir.8KG062700, Pavir.8KG100300, Pavir.3KG032300, Pavir.5KG604800, Pavir.5KG240000, Pavir.7NG026300, Pavir.6NG322600, Pavir.4NG251300, Pavir.7KG220700, Pavir.5KG205500, Pavir.4NG199700, Pavir.6KG200600, Pavir.2KG300400, Pavir.6NG154300, Pavir.5KG254100, Pavir.7KG378900,
Pavir.7KG280500, Pavir.3KG518800, Pavir.1NG512100, Pavir.1KG402200, Pavir.8KG034600, Pavir.4KG204900, Pavir.3KG572700, Pavir.2NG530800, Pavir.J412700, Pavir.2KG274700, Pavir.3KG507400, Pavir.3KG267200, Pavir.4KG294500, Pavir.5KG478300, Pavir.1NG298900, Pavir.1NG328500, Pavir.5KG294400, Pavir.7NG257000, Pavir.5KG248600, Pavir.4NG239500, Pavir.9KG607000, Pavir.6NG071100, Pavir.2KG424200, Pavir.4KG249400, Pavir.7KG316400,
Pavir.3KG503300, Pavir.9NG087500, Pavir.2KG396300, Pavir.9NG146700, Pavir.6KG077800, Pavir.9NG825400, Pavir.2KG145800, Pavir.7NG446000, Pavir.J072600, Pavir.8NG232300, Pavir.6KG367700, Pavir.6NG116700, Pavir.3KG339900, Pavir.9NG560500, Pavir.8KG212600, Pavir.1NG359700, Pavir.9KG071400, Pavir.7KG324100, Pavir.2KG051600, Pavir.9NG116900, Pavir.5KG724000, Pavir.3KG020900, Pavir.5KG368700, Pavir.4KG317100, Pavir.5KG348800,
Pavir.J487200, Pavir.4NG325200, Pavir.5NG171300, Pavir.5KG504400, Pavir.4NG067600, Pavir.4NG315300, Pavir.2NG598000, Pavir.5NG431200, Pavir.9KG196800, Pavir.9NG276500, Pavir.5NG443600, Pavir.J287400, Pavir.J709200, Pavir.8KG015600, Pavir.8KG162700, Pavir.8KG015000, Pavir.3KG187100, Pavir.1KG384000, Pavir.5KG624000, Pavir.5KG461900, Pavir.2NG613300, Pavir.2NG091700, Pavir.9KG622500, Pavir.5KG742300, Pavir.1KG534700,
Pavir.9KG337500, Pavir.8NG012000, Pavir.2KG016200, Pavir.1NG354200, Pavir.2NG209000, Pavir.2KG586700, Pavir.9NG219600, Pavir.7KG220600, Pavir.2KG357400, Pavir.5NG260400, Pavir.6NG115300, Pavir.1NG216500, Pavir.9NG183900, Pavir.6KG197100, Pavir.9KG400500, Pavir.1KG412800, Pavir.5KG272400, Pavir.8KG139700, Pavir.5KG735300, Pavir.5KG744500, Pavir.9NG013000, Pavir.7NG227000, Pavir.1NG515300, Pavir.9KG074600, Pavir.2NG402800,
Pavir.8KG090900, Pavir.2KG095300, Pavir.J407600, Pavir.6KG339600, Pavir.1NG464400, Pavir.5NG210300, Pavir.5KG048100, Pavir.2NG166600, Pavir.3NG315300, Pavir.J089300, Pavir.5KG063300, Pavir.3NG077300, Pavir.5NG205600, Pavir.9NG662100, Pavir.1NG376900, Pavir.8KG053500, Pavir.6KG099100, Pavir.4KG032800, Pavir.8KG104300, Pavir.7NG302800, Pavir.4KG412100, Pavir.2NG532500, Pavir.7NG406000, Pavir.2KG232200, Pavir.9NG472200,
Pavir.9NG149900, Pavir.5KG251400, Pavir.7KG232900, Pavir.8KG248500, Pavir.3NG302100, Pavir.4NG039000, Pavir.3NG066800, Pavir.8NG259100, Pavir.7KG304500, Pavir.7KG056100, Pavir.4KG009300, Pavir.2NG497000, Pavir.5NG317400, Pavir.1NG083000, Pavir.5NG302200, Pavir.9KG399700, Pavir.6KG096200, Pavir.9NG387800, Pavir.7NG442800, Pavir.7KG395200, Pavir.2NG157400, Pavir.2KG457600, Pavir.4KG283000, Pavir.3KG417500, Pavir.9NG297900,
Pavir.4NG276400, Pavir.8NG033900, Pavir.3NG043500, Pavir.6KG065200, Pavir.5NG559300, Pavir.1KG036700, Pavir.2NG579700, Pavir.5NG076700, Pavir.5NG396900, Pavir.7NG142200, Pavir.3KG321400, Pavir.1KG162800, Pavir.1KG409600, Pavir.4KG394900, Pavir.5KG109200, Pavir.7KG301700, Pavir.5NG545600, Pavir.3KG053200, Pavir.6NG172100, Pavir.5NG231300, Pavir.9NG733800, Pavir.J626600, Pavir.3KG450500, Pavir.2KG489700, Pavir.2KG579200,
Pavir.9NG302600, Pavir.8KG255000, Pavir.3KG439900, Pavir.7NG209700, Pavir.6KG056700, Pavir.9NG354600, Pavir.9NG466200, Pavir.2KG023000, Pavir.J560700, Pavir.5KG476200, Pavir.1KG267800, Pavir.5NG334300, Pavir.5NG097300, Pavir.6NG274400, Pavir.7NG379800, Pavir.3NG025000, Pavir.6KG325100, Pavir.8KG299600, Pavir.6KG270900, Pavir.5KG544900, Pavir.5KG667600, Pavir.2KG577100, Pavir.6KG037900, Pavir.7NG116800, Pavir.9NG455700,
Pavir.3NG271900, Pavir.9NG606100, Pavir.7KG271500, Pavir.9KG184500, Pavir.1NG556500, Pavir.5KG769600, Pavir.8KG390000, Pavir.4NG068200, Pavir.2KG444700, Pavir.2NG481200, Pavir.5KG387200, Pavir.J217000, Pavir.4KG089600, Pavir.J656400, Pavir.5KG726000, Pavir.1KG174800, Pavir.J057000, Pavir.2KG224400, Pavir.1KG400200, Pavir.J102600, Pavir.5NG604600, Pavir.5KG175600, Pavir.2KG390600, Pavir.1KG048300, Pavir.3NG260700,
Pavir.J610300, Pavir.3KG557900, Pavir.4KG239000, Pavir.1NG090700, Pavir.J331800, Pavir.5KG247600, Pavir.5NG329900, Pavir.1KG279300, Pavir.5NG442500, Pavir.3NG161400, Pavir.8NG161900, Pavir.2KG391000, Pavir.2NG478400, Pavir.5KG150200, Pavir.4NG325800, Pavir.9NG655200, Pavir.8NG106500, Pavir.9NG478100, Pavir.9KG082500, Pavir.8KG366700, Pavir.8KG091100, Pavir.1KG515500, Pavir.1NG280700, Pavir.9KG303700, Pavir.2NG469900,
Pavir.7KG297700, Pavir.3KG171700, Pavir.1KG144100, Pavir.6KG060200, Pavir.9NG395500, Pavir.2KG023200, Pavir.3NG128400, Pavir.9NG726100, Pavir.4KG281900, Pavir.2KG377500, Pavir.9KG318700, Pavir.5KG163800, Pavir.9KG115500, Pavir.3NG291200, Pavir.1KG133400, Pavir.2NG113200, Pavir.5NG287500, Pavir.2NG135800, Pavir.J080100, Pavir.9KG501400, Pavir.1KG070000, Pavir.7NG299000, Pavir.1NG005000, Pavir.5KG282800, Pavir.7NG169500,
Pavir.J745900, Pavir.2KG231700, Pavir.5NG264500, Pavir.2KG402800, Pavir.2KG062400, Pavir.5KG749300, Pavir.1KG131900, Pavir.J033200, Pavir.6NG253900, Pavir.5NG337200, Pavir.1NG245300, Pavir.5NG430700, Pavir.7NG416400, Pavir.6NG035700, Pavir.8NG052100, Pavir.J163200, Pavir.5NG258200, Pavir.1KG124700, Pavir.9KG385700, Pavir.9NG086500, Pavir.8NG347500, Pavir.9NG663200, Pavir.6KG155500, Pavir.9NG423700, Pavir.6NG333300,
Pavir.8KG184000, Pavir.5NG273900, Pavir.5KG626300, Pavir.2KG162000, Pavir.6KG063200, Pavir.9KG386400, Pavir.9NG232300, Pavir.5NG511900, Pavir.3KG178200, Pavir.9NG810000, Pavir.7KG153600, Pavir.1KG546100, Pavir.2NG398200, Pavir.5NG041700, Pavir.4NG271800, Pavir.4KG059400, Pavir.3KG448200, Pavir.4NG000800, Pavir.2NG319200, Pavir.7NG051100, Pavir.9NG478700, Pavir.2KG079000, Pavir.1KG316100, Pavir.5KG290700, Pavir.5KG264400,
Pavir.5NG410800, Pavir.7KG339200, Pavir.9KG357200, Pavir.8NG330000, Pavir.3NG246800, Pavir.5NG464400, Pavir.2KG429400, Pavir.5KG058800, Pavir.5KG781100, Pavir.9KG176100, Pavir.7KG257300, Pavir.2NG385000, Pavir.6KG290000, Pavir.5NG422300, Pavir.8KG339500, Pavir.2NG269900, Pavir.8NG235000, Pavir.4KG231600, Pavir.J126500, Pavir.5KG336900, Pavir.2KG145700, Pavir.1NG310100, Pavir.5KG268500, Pavir.7KG104400, Pavir.5KG700100,
Pavir.9KG231900, Pavir.8KG058200, Pavir.2KG078700, Pavir.8NG152200, Pavir.6KG031800, Pavir.6NG073000, Pavir.2NG238300, Pavir.7NG352200, Pavir.5KG059900, Pavir.4NG339700, Pavir.1NG163400, Pavir.J208400, Pavir.6NG072500, Pavir.9KG443900, Pavir.2KG202700, Pavir.8KG037900, Pavir.4NG100200, Pavir.9NG783300, Pavir.3KG241700, Pavir.6NG018700, Pavir.7NG128900, Pavir.J624100, Pavir.7KG127100, Pavir.7KG012600, Pavir.7KG103900,
Pavir.6NG311700, Pavir.3KG162800, Pavir.7KG056600, Pavir.8KG041800, Pavir.7NG084200, Pavir.3KG045500, Pavir.5KG200400, Pavir.4NG037300, Pavir.2NG444900, Pavir.1KG251300, Pavir.6NG193500, Pavir.8KG337500, Pavir.J718100, Pavir.7KG177700, Pavir.9NG091200, Pavir.2NG103900, Pavir.5NG442900, Pavir.1NG495900, Pavir.5NG549000, Pavir.3NG248000, Pavir.1NG384600, Pavir.5KG668400, Pavir.1NG464700, Pavir.J264600, Pavir.2KG378800,
Pavir.8KG252700, Pavir.1KG162100, Pavir.5NG298800, Pavir.1KG169600, Pavir.J680200, Pavir.7KG163500, Pavir.1KG168700, Pavir.1NG455500, Pavir.9NG765200, Pavir.7KG269300, Pavir.5KG091100, Pavir.4KG008300, Pavir.2KG243000, Pavir.5KG113000, Pavir.8NG115900, Pavir.4KG085700, Pavir.8KG248200, Pavir.7NG274100, Pavir.8NG117400, Pavir.4KG367700, Pavir.8KG109300, Pavir.J047700, Pavir.5KG457100, Pavir.8KG007800, Pavir.9NG415700,
Pavir.2KG243800, Pavir.8NG231000, Pavir.9KG431800, Pavir.3KG029000, Pavir.6KG401100, Pavir.5NG204300, Pavir.9NG693500, Pavir.2NG376600, Pavir.9NG416300, Pavir.6NG201600, Pavir.2NG477800, Pavir.9NG114700, Pavir.1NG150000, Pavir.4NG082000, Pavir.2NG484000, Pavir.6NG341200, Pavir.1NG230500, Pavir.3NG098600, Pavir.4NG270500, Pavir.9KG591500, Pavir.3NG023500, Pavir.4NG244800, Pavir.5NG600500, Pavir.2KG321700, Pavir.9NG130100,
Pavir.J517700, Pavir.7KG290400, Pavir.4KG358600, Pavir.J246000, Pavir.J631500, Pavir.3NG327100, Pavir.4KG238500, Pavir.9KG167700, Pavir.3KG392800, Pavir.1NG325800, Pavir.6NG312200, Pavir.7NG368100, Pavir.3NG310500, Pavir.9KG053900, Pavir.2NG046000, Pavir.5NG249800, Pavir.1KG295900, Pavir.1KG140800, Pavir.2NG152700, Pavir.7KG370000, Pavir.1NG356300, Pavir.9NG311700, Pavir.6NG240300, Pavir.J033000, Pavir.4KG294100,
Pavir.1NG266100, Pavir.9NG680400, Pavir.9NG619600, Pavir.3NG085700, Pavir.7KG066600, Pavir.1NG094200, Pavir.3NG031900, Pavir.5KG773600, Pavir.3KG260800, Pavir.9KG468300, Pavir.5NG275700, Pavir.2KG568300, Pavir.4NG146500, Pavir.2NG034800, Pavir.4KG189300, Pavir.2NG274900, Pavir.9KG206500, Pavir.6NG210700, Pavir.9NG361200, Pavir.7NG384400, Pavir.4NG322300, Pavir.3NG150000, Pavir.5NG622800, Pavir.3KG130700, Pavir.5KG341500,
Pavir.9NG252400, Pavir.1KG266200, Pavir.3KG196700, Pavir.1KG272500, Pavir.1NG552500, Pavir.7KG147200, Pavir.9KG363500, Pavir.4KG244100, Pavir.3NG308800, Pavir.4NG164500, Pavir.4NG301500, Pavir.3NG225300, Pavir.3KG538200, Pavir.7KG337900, Pavir.2NG636000, Pavir.6NG100600, Pavir.7KG201700, Pavir.5NG541900, Pavir.3NG063600, Pavir.5NG263400, Pavir.6KG225800, Pavir.3NG198700, Pavir.4NG206400, Pavir.7NG322100, Pavir.6KG278300,
Pavir.9NG760100, Pavir.2NG529400, Pavir.2NG148100, Pavir.5KG669900, Pavir.2NG267500, Pavir.2KG001400, Pavir.2KG564300, Pavir.5NG642400, Pavir.4NG208600, Pavir.7KG366300, Pavir.5NG043800, Pavir.9NG401200, Pavir.9KG190500, Pavir.6NG340300, Pavir.7NG054300, Pavir.1KG039400, Pavir.1NG029100, Pavir.9NG369700, Pavir.6KG278600, Pavir.7KG296800, Pavir.8NG114000, Pavir.3NG134600, Pavir.4KG188200, Pavir.5KG509200, Pavir.5NG534400,
Pavir.7NG053400, Pavir.9KG630100, Pavir.5KG331400, Pavir.8NG117700, Pavir.8NG316800, Pavir.2KG557100, Pavir.4NG205500, Pavir.9NG144000, Pavir.J381400, Pavir.1NG442000, Pavir.J791500, Pavir.3KG142400, Pavir.6NG069900, Pavir.1KG149700, Pavir.9NG407800, Pavir.2KG326700, Pavir.5NG070000, Pavir.1NG336200, Pavir.1NG496700, Pavir.9KG066800, Pavir.1NG260800, Pavir.9NG528500, Pavir.J392900, Pavir.9KG106800, Pavir.6NG102900,
Pavir.6KG082300, Pavir.1NG542900, Pavir.9NG499100, Pavir.2NG378700, Pavir.6NG276600, Pavir.1KG079500, Pavir.3NG158400, Pavir.7KG208000, Pavir.3KG005100, Pavir.1KG480800, Pavir.1NG127000, Pavir.6NG348700, Pavir.2KG302100, Pavir.9NG037200, Pavir.1KG094300, Pavir.8KG174600, Pavir.1KG474600, Pavir.1KG406800, Pavir.2NG078500, Pavir.5KG058600, Pavir.6KG285600, Pavir.1KG426800, Pavir.5NG531300, Pavir.2NG419400, Pavir.2KG104100,
Pavir.J050700, Pavir.1NG416400, Pavir.9KG649700, Pavir.6NG331900, Pavir.9KG092100, Pavir.1KG149900, Pavir.4KG026600, Pavir.9NG464500, Pavir.5KG260500, Pavir.1KG145300, Pavir.6NG061900, Pavir.9NG175800, Pavir.1NG191700, Pavir.2KG142200, Pavir.8NG131600, Pavir.4NG045700, Pavir.5NG101000, Pavir.2KG036600, Pavir.1KG539600, Pavir.8NG297200, Pavir.5NG587200, Pavir.9KG172700, Pavir.3NG313900, Pavir.2NG234900, Pavir.5KG422000,
Pavir.3KG219600, Pavir.6NG051500, Pavir.6NG173300, Pavir.5KG498400, Pavir.9NG348300, Pavir.6NG148200, Pavir.1KG488400, Pavir.1NG291900, Pavir.3KG405100, Pavir.4KG048900, Pavir.1KG056000, Pavir.1KG220500, Pavir.5KG623500, Pavir.3NG178400, Pavir.5KG054400, Pavir.6KG164400, Pavir.1NG297600, Pavir.7KG350000, Pavir.9NG822000, Pavir.J642100, Pavir.2NG589800, Pavir.8KG165400, Pavir.5KG520600, Pavir.7NG354100, Pavir.2NG108300,
Pavir.3KG571100, Pavir.3NG179700, Pavir.J040600, Pavir.9NG184800, Pavir.1KG131100, Pavir.5KG679000, Pavir.7KG299100, Pavir.7KG177600, Pavir.4NG074300, Pavir.1KG460900, Pavir.8KG081900, Pavir.1NG362800, Pavir.9KG311600, Pavir.J734000, Pavir.9NG597200, Pavir.2KG346400, Pavir.2KG218400, Pavir.9KG192900, Pavir.3NG323000, Pavir.4KG224400, Pavir.1KG381400, Pavir.8KG293800, Pavir.4NG263500, Pavir.9KG564600, Pavir.9NG743900,
Pavir.5KG716300, Pavir.5NG085900, Pavir.9KG492600, Pavir.3KG348900, Pavir.J089200, Pavir.5NG574000, Pavir.1KG269900, Pavir.9KG104900, Pavir.3NG283400, Pavir.2KG326000, Pavir.5KG005600, Pavir.1NG270200, Pavir.1KG396800, Pavir.5NG336000, Pavir.2NG548500, Pavir.1NG493100, Pavir.6KG105900, Pavir.1NG189800, Pavir.7KG045600, Pavir.2NG514000, Pavir.1NG513200, Pavir.9NG196400, Pavir.3KG264700, Pavir.3KG024400, Pavir.2KG001200,
Pavir.5NG072500, Pavir.1KG423400, Pavir.6KG126000, Pavir.8NG123900, Pavir.1NG104000, Pavir.9NG371000, Pavir.7KG182900, Pavir.1NG296900, Pavir.9KG064500, Pavir.9NG011800, Pavir.1KG038600, Pavir.9NG338900, Pavir.2KG008600, Pavir.4NG115300, Pavir.5KG029300, Pavir.7KG380400, Pavir.8NG088000, Pavir.8NG160100, Pavir.4KG031800, Pavir.9KG636600, Pavir.8NG132000, Pavir.4KG125900, Pavir.5KG781300, Pavir.8NG317900, Pavir.7NG158700,
Pavir.3NG089500, Pavir.6KG120100, Pavir.6NG241900, Pavir.1NG565200, Pavir.9KG422900, Pavir.8NG203400, Pavir.J648000, Pavir.8KG005900, Pavir.4NG081100, Pavir.2NG331100, Pavir.9KG476700, Pavir.6NG335500, Pavir.3NG038800, Pavir.2NG135300, Pavir.8NG238100, Pavir.3NG254100, Pavir.6KG304500, Pavir.9NG049800, Pavir.5KG115300, Pavir.5KG663500, Pavir.9NG597100, Pavir.8KG057200, Pavir.4NG041000, Pavir.5NG185700, Pavir.5KG018300,
Pavir.5NG492700, Pavir.6NG362800, Pavir.5KG284200, Pavir.8KG056900, Pavir.1NG309800, Pavir.8NG032600, Pavir.2KG318100, Pavir.4NG311100, Pavir.1KG489300, Pavir.6KG187900, Pavir.5NG303900, Pavir.9KG448400, Pavir.3KG099900, Pavir.8NG298800, Pavir.7NG439100, Pavir.5NG005800, Pavir.5NG394000, Pavir.9NG468800, Pavir.3NG188500, Pavir.8KG012000, Pavir.4NG253500, Pavir.6KG172900, Pavir.5KG634200, Pavir.5NG413800, Pavir.2NG343300,
Pavir.4NG202200, Pavir.4NG315900, Pavir.7KG254600, Pavir.2KG264600, Pavir.5NG075900, Pavir.7KG337100, Pavir.2NG392800, Pavir.5NG015000, Pavir.2NG610500, Pavir.3KG290300, Pavir.7KG394000, Pavir.7KG355300, Pavir.5KG219400, Pavir.8KG058500, Pavir.7NG307000, Pavir.7KG115700, Pavir.7KG157200, Pavir.8NG097900, Pavir.J666700, Pavir.1NG269300, Pavir.5KG433800, Pavir.6KG181600, Pavir.7KG369600, Pavir.6KG388400, Pavir.5NG532100,
Pavir.5KG354800, Pavir.1NG207400, Pavir.9NG538600, Pavir.8KG152700, Pavir.1NG463200, Pavir.2KG197200, Pavir.9KG158300, Pavir.2NG008500, Pavir.7KG175400, Pavir.1KG420800, Pavir.3NG029500, Pavir.8NG014500, Pavir.5KG695500, Pavir.3KG373000, Pavir.2NG477700, Pavir.8NG016600, Pavir.9NG853200, Pavir.7KG388500, Pavir.9KG107500, Pavir.2KG224800, Pavir.5NG321300, Pavir.9NG055200, Pavir.5NG070600, Pavir.1KG478200, Pavir.2NG422300,
Pavir.3KG214800, Pavir.1NG078800, Pavir.6KG047800, Pavir.3NG029000, Pavir.J196600, Pavir.J011400, Pavir.4NG196900, Pavir.7KG215100, Pavir.5KG193900, Pavir.9NG410500, Pavir.6KG209300, Pavir.J657200, Pavir.3KG205300, Pavir.J145600, Pavir.4NG048400, Pavir.J437900, Pavir.1NG403000, Pavir.9KG014700, Pavir.5NG042100, Pavir.5NG201800, Pavir.J073500, Pavir.1NG039600, Pavir.1KG495600, Pavir.5NG121400, Pavir.9NG740700,
Pavir.9NG349700, Pavir.8NG181300, Pavir.5KG030200, Pavir.8KG208200, Pavir.J258200, Pavir.9KG414500, Pavir.6NG217500, Pavir.3KG536000, Pavir.7KG341100, Pavir.5KG540200, Pavir.5NG113800, Pavir.4KG397300, Pavir.4KG181800, Pavir.2KG543300, Pavir.5NG564900, Pavir.8KG384400, Pavir.5NG358000, Pavir.3KG361400, Pavir.5KG026000, Pavir.1KG522500, Pavir.4NG266800, Pavir.4KG156300, Pavir.5KG007500, Pavir.3KG086200, Pavir.7NG166600,
Pavir.9NG187600, Pavir.1NG213700, Pavir.5KG311300, Pavir.6KG252000, Pavir.4NG062000, Pavir.4NG156700, Pavir.2NG168200, Pavir.3NG249600, Pavir.4NG218300, Pavir.7KG072100, Pavir.9NG151800, Pavir.5KG397600, Pavir.9NG811500, Pavir.6NG147800, Pavir.1KG017300, Pavir.4NG317400, Pavir.7KG129000, Pavir.J078600, Pavir.6KG064900, Pavir.5KG585200, Pavir.3KG265600, Pavir.5NG244400, Pavir.7KG423200, Pavir.5KG416900, Pavir.1NG550300
